CTP biosynthesis via de novo pathway in Candidatus Frankia alpina

Class: Pyrimidine metabolism. Proteins placed by automatic annotation (unreviewed entries).

Sub-pathway: UDP from UMP (UMPK route)
Step 1 of 1: UMP kinase (EC 2.7.4.22). Genes: pyrH (E7Y31_00280, A0A4S5EVW8)
  UMP + ATP = UDP + ADP [RHEA:24400]

Sub-pathway: CTP from UDP
Step 2 of 2: CTP synthase (glutamine hydrolyzing) (EC 6.3.4.2). Genes: E7Y31_11915 (A0A4S5EQ10)
  UTP + L-glutamine + ATP + H2O = CTP + L-glutamate + ADP + phosphate + 2 H(+) [RHEA:26426]
